Organism: Maritimibacter fusiformis. Proteins placed by automatic annotation (unreviewed entries).

Sub-pathway: IMP from hypoxanthine
Step 1 of 1: hypoxanthine phosphoribosyltransferase (EC 2.4.2.8). Genes: hpt (FVF75_10195, A0A5D0RKL4)
  GMP + diphosphate = guanine + 5-phospho-alpha-D-ribose 1-diphosphate [RHEA:25424]
  IMP + diphosphate = hypoxanthine + 5-phospho-alpha-D-ribose 1-diphosphate [RHEA:17973]

Pathway: IMP biosynthesis via salvage pathway (purine metabolism) in Maritimibacter fusiformis.
